Pathway: Naphthalene degradation - Nocardioides piscis
KEGG pathway npi00626
Organism: Nocardioides piscis (Prokaryotes > Bacteria > Actinomycetota > Nocardioides)
The steps and any description are KEGG's general ones. This genome's genes are matched to them by orthology.
Class: Metabolism > Xenobiotics biodegradation and metabolism

Reactions:
1-Hydroxymethylnaphthalene => 1-Naphthaldehyde. 1-Hydroxymethylnaphthalene + NAD+ <=> 1-Naphthaldehyde + NADH + H+ (R06917, EC 1.1.1.1). Catalysed by alcohol dehydrogenase, propanol-preferring: G7071_11510, G7071_16445.
(2-Naphthyl)methanol => 2-Naphthaldehyde. (2-Naphthyl)methanol + NAD+ <=> 2-Naphthaldehyde + NADH + H+ (R06927, EC 1.1.1.1). Catalysed by alcohol dehydrogenase, propanol-preferring: G7071_11510, G7071_16445.
